L-leucine biosynthesis in Candidatus Acidianus copahuensis

Class: Amino-acid biosynthesis. Proteins placed by automatic annotation (unreviewed entries).

Sub-pathway: L-leucine from 3-methyl-2-oxobutanoate
Step 2 of 4: 3-isopropylmalate dehydratase (EC 4.2.1.33). Genes: leuD (CM19_02530, A0A031LRX0), leuC (CM19_02525, A0A031LTI5)
  (2R,3S)-3-isopropylmalate = (2S)-2-isopropylmalate [RHEA:32287]
